# Benzoate degradation - Aquimarina muelleri
KEGG pathway amue00362
Organism: Aquimarina muelleri (Prokaryotes > Bacteria > Bacteroidota > Aquimarina)
Genes are placed on KEGG's reference pathway by orthology. The organism may not use every step.
Only part of this genome's gene assignments is listed here.
Class: Metabolism > Xenobiotics biodegradation and metabolism

Reactions
  3-Oxoadipyl-CoA => Succinyl-CoA + Acetyl-CoA. Succinyl-CoA + Acetyl-CoA <=> CoA + 3-Oxoadipyl-CoA (R00829, EC 2.3.1.174). Catalysed by 3-oxoadipyl-CoA thiolase: pcaF (ACSTS3_22390).
  Crotonoyl-CoA => (S)-3-Hydroxybutanoyl-CoA. (S)-3-Hydroxybutanoyl-CoA <=> Crotonoyl-CoA + H2O (R03026, EC 4.2.1.17). Catalysed by enoyl-CoA hydratase: ACSTS3_05660.
